L-threonine biosynthesis in Aspergillus nomiae NRRL 13137

Class: Amino-acid biosynthesis. Proteins placed by automatic annotation (unreviewed entries).

Sub-pathway: L-threonine from L-aspartate
Step 3 of 5: homoserine dehydrogenase (EC 1.1.1.3). Genes: ANOM_003889 (A0A0L1J7I4)
  L-homoserine + NADP(+) = L-aspartate 4-semialdehyde + NADPH + H(+) [RHEA:15761]
Step 4 of 5: homoserine kinase (EC 2.7.1.39). Genes: ANOM_006201 (A0A0L1J0X7)
  L-homoserine + ATP = O-phospho-L-homoserine + ADP + H(+) [RHEA:13985]
